Streptococcus suis P1/7
=======================

Carbohydrate-active enzymes of this genome, by CAZy family (locus or protein name [GenBank protein]).
Taxonomy ID: 218494
Lineage: cellular organisms; Bacteria; Bacillati; Bacillota; Bacilli; Lactobacillales; Streptococcaceae; Streptococcus; Streptococcus suis
Glycoside Hydrolases (GH) in 36 proteins; GlycosylTransferases (GT) in 27 proteins; Polysaccharide Lyases (PL) in 1 proteins; Carbohydrate Esterases (CE) in 2 proteins; Carbohydrate-Binding Modules (CBM) in 7 proteins

GH1 (4): SSU0176 [CAR44460.1]; SSU1861 [CAR47555.1]; SSU1308 [CAR46720.1]; SSU0891 (LacG) [CAR45889.1]
GH2 (1): SSU1006 (UidA) [CAR46108.1]
GH3 (4): SSU0998 [CAR46092.1]; SSU1929 [CAR47619.1]; SSU0999 [CAR46094.1]; SSU1927 [CAR47617.1]
GH4 (1): SSU1862 [CAR47556.1]
GH13 (3): SSU0216 (TreA) [CAR44551.1]; SSU1369 (GtfA) [CAR46849.1]; SSU1368 (DexB) [CAR46846.1]
GH16+GH20 (1): β-galactosidase (SSU0587) [CAR45292.1]
GH20 (1): SSU1710 (GcnA) [CAR47405.1]
GH23 (1): SSU0796 [CAR45693.1]
GH25 (1): SSU0475 [CAR45069.1]
GH32 (2): SSU1169 [CAR46447.1]; SSU1619 (ScrB) [CAR47316.1]
GH35 (1): SSU0402 [CAR44926.1]
GH36 (2): SSU1373 (AgA) [CAR46859.1]; SSU0167 [CAR44441.1]
GH38 (1): SSU1712 [CAR47407.1]
GH77 (2): SSU0353 (MalM) [CAR44827.1]; SSU1914 (MalQ) [CAR47604.1]
GH85+CBM32 (1): SSU1715 [CAR47410.1]
GH88 (1): SSU1058 (UgL) [CAR46207.1]
GH92 (1): SSU1714 [CAR47409.1]
GH125 (1): SSU1713 [CAR47408.1]
GH136 (1): SSU0201 [CAR44524.1]
GH170 (1): SSU1860 [CAR47554.1]
GH185 (1): SSU0200 [CAR44523.1]
GT2 (9): SSU0863 [CAR45836.1]; SSU0526 (Csp2K) [CAR45169.1]; SSU1113 [CAR46341.1]; SSU1116 [CAR46347.1]; SSU1123 [CAR46357.1]; SSU1683 [CAR47379.1]; SSU1926 [CAR47616.1]; SSU0307 (fragment) [CAR44732.1]; SSU0525 (Cps2J) [CAR45167.1]
GT4 (7): SSU0521 (Csp2G) [CAR45154.1]; SSU1115 [CAR46346.1]; SSU1200 [CAR46503.1]; SSU1124 [CAR46358.1]; SSU0520 (Cps2F) [CAR45153.1]; SSU1199 [CAR46500.1]; SSU1114 [CAR46344.1]
GT5 (1): SSU0873 (GlgA) [CAR45854.1]
GT8 (1): SSU1117 [CAR46349.1]
GT28 (1): SSU0431 (MurG) [CAR44979.1]
GT35 (2): SSU1265 (GlgP) [CAR46636.1]; SSU0354 (GlgP) [CAR44829.1]
GT51 (3): SSU0370 (Pbp1A) [CAR44869.1]; SSU0121 (Pbp1B) [CAR44344.1]; SSU1777 (Pbp2A) [CAR47471.1]
GT119 (2): SSU0478 (FtsW) [CAR45075.1]; SSU1329 [CAR46769.1]
GTnc (1): SSU1111 [CAR46334.1]
PL12 (1): SSU1048 [CAR46189.1]
CE4 (1): SSU1448 (PgdA) [CAR47008.1]
CE9 (1): SSU1096 [CAR46302.1]
CBM41+CBM41+GH13+CBM41+CBM41+CBM48+GH13 (1): bifunctional amylopullulanase (ApuA;SSU1849) [CAR47543.1]
CBM48+GH13 (1): SSU0874 (GlgB) [CAR45856.1]
CBM50 (1): SSU1950 [CAR47640.1]
CBM68+CBM48+GH13 (1): SSU1920 [CAR47610.1]